L-proline degradation into L-glutamate in Nonomuraea mesophila

Class: Amino-acid degradation. Proteins placed by automatic annotation (unreviewed entries).

Sub-pathway: L-glutamate from L-proline
Step 1 of 2: proline dehydrogenase (EC 1.5.5.2). Genes: E1295_31190 (A0A4R5F0K3), E1295_21285 (A0A4R5FF44)
  L-proline + a quinone = (S)-1-pyrroline-5-carboxylate + a quinol + H(+) [RHEA:23784]
Step 2 of 2: L-glutamate gamma-semialdehyde dehydrogenase (EC 1.2.1.88). Genes: pruA (E1295_21290, A0A4R5FEN9)
  L-glutamate 5-semialdehyde + NAD(+) + H2O = L-glutamate + NADH + 2 H(+) [RHEA:30235]
